Organism: Manihot esculenta
Source: MapMan bin assignment (MapMan store resource 540)

Genes assigned to this bin (3):
- LOC110603838 (NADH dehydrogenase [ubiquinone] iron-sulfur protein 7, mitochondrial)
- LOC110612216 (NADH dehydrogenase [ubiquinone] iron-sulfur protein 7, mitochondrial)
- LOC110626185 (NADH-quinone oxidoreductase subunit B)

MapMan bin: Cellular respiration > oxidative phosphorylation > NADH dehydrogenase complex > module Q (electron output) > component NQO6/PSST
Identifier: 2.4.1.2.3
Parent bin: Cellular respiration > oxidative phosphorylation > NADH dehydrogenase complex > module Q (electron output)
